Pentose phosphate pathway in Azotobacter vinelandii DJ ATCC BAA-1303

Genome GCF_000021045.1 (Gammaproteobacteria); 7 of 8 orthologous groups present.

- Zwf, Glucose-6-phosphate dehydrogenase (COG0364; EC 1.1.1.49): AVIN_RS01015 (WP_085930840.1, 480 aa), AVIN_RS07645 (WP_012700285.1, 487 aa), AVIN_RS08090 (WP_012700386.1, 488 aa), AVIN_RS12450 (WP_012701290.1, 489 aa)
  D-glucose 6-phosphate + NADP(+) = 6-phospho-D-glucono-1,5-lactone + NADPH + H(+)
- Pgl, 6-phosphogluconolactonase (COG0363; EC 3.1.1.31): AVIN_RS07195 (WP_012700202.1, 238 aa), AVIN_RS08095 (WP_012700387.1, 237 aa)
  6-phospho-D-glucono-1,5-lactone + H2O = 6-phospho-D-gluconate + H(+)
- Rpe, Ribulose-5-phosphate 3-epimerase (COG0036; EC 5.1.3.1): AVIN_RS21305 (WP_012703134.1, 224 aa)
  D-ribulose 5-phosphate = D-xylulose 5-phosphate
- RpiA, Ribose 5-phosphate isomerase A (COG0120; EC 5.3.1.6): AVIN_RS10150 (WP_012700806.1, 224 aa), AVIN_RS22085 (WP_012703293.1, 226 aa)
  aldehydo-D-ribose 5-phosphate = D-ribulose 5-phosphate
- RpiB, Ribose 5-phosphate isomerase B (COG0698; EC 5.3.1.6): AVIN_RS10130 (WP_012700802.1, 157 aa)
  aldehydo-D-ribose 5-phosphate = D-ribulose 5-phosphate
- TktA, Transketolase (COG0021; EC 2.2.1.1): AVIN_RS02600 (WP_012699238.1, 665 aa), AVIN_RS10145 (WP_050764380.1, 676 aa)
  D-sedoheptulose 7-phosphate + D-glyceraldehyde 3-phosphate = aldehydo-D-ribose 5-phosphate + D-xylulose 5-phosphate
- TalB, Transaldolase (COG0176; EC 2.2.1.2): AVIN_RS10140 (WP_012700804.1, 322 aa), AVIN_RS14865 (WP_012701811.1, 308 aa)
  D-sedoheptulose 7-phosphate + D-glyceraldehyde 3-phosphate = D-erythrose 4-phosphate + beta-D-fructose 6-phosphate
Not found in this genome: Gnd (COG0362)
